Aminosugar metabolism in Kosakonia sacchari SP1
Subsystem of AGORA2 Kosakonia sacchari SP1, a genome-scale metabolic model of Kosakonia sacchari SP1, version 2.01. It holds 13 reactions and 11 genes.
Reactions are grouped by the subsystem they have in other AGORA2 strains.

1. Hexosaminidase, EC 3.2.1.52
   N,N-diacetylchitobiose + H2O <-> 2 N-acetyl-D-glucosamine  (cytoplasm)
   Genes: C813_RS43265 or C813_RS39205
   MetaNetX MNXR5635

2. N-Acetylglucosamine Kinase, EC 2.7.1.59
   N-acetyl-D-glucosamine + ATP -> N-acetyl-D-glucosamine 6-phosphate(2-) + ADP + H+  (cytoplasm)
   Rhea 17420; KEGG R01201; MetaNetX MNXR95249

3. N-Acetylglucosamine-6-Phosphate Deacetylase, EC 3.5.1.25
   N-acetyl-D-glucosamine 6-phosphate(2-) + H2O -> Acetate + D-Glucosamine 6-phosphate  (cytoplasm)
   Genes: nagA [C813_RS39235]
   Rhea 22939; KEGG R02059; MetaNetX MNXR95528

4. Glucosamine-6-Phosphate Deaminase, EC 3.5.99.6
   D-Glucosamine 6-phosphate + H2O -> D-Fructose 6-phosphate + Ammonium  (cytoplasm)
   Genes: nagB [C813_RS39230]
   Rhea 12175; KEGG R00765; MetaNetX MNXR99905

5. Glutamine-Fructose-6-Phosphate Transaminase, EC 2.6.1.16
   D-Fructose 6-phosphate + L-glutamine -> D-Glucosamine 6-phosphate + L-glutamate  (cytoplasm)
   Genes: 1235834.3.2475.peg
   MetaNetX MNXR100107

6. Hexokinase (D-Glucosamine:ATP), EC 2.7.1.1, 2.7.1.8
   ATP + D-Glucosamine -> ADP + D-Glucosamine 6-phosphate + H+  (cytoplasm)
   Rhea 10951; KEGG R01961; MetaNetX MNXR100613

7. UDP-N-Acetylglucosamine Diphosphorylase, EC 2.7.7.23
   N-Acetyl-D-glucosamine 1-phosphate + H+ + UTP -> Diphosphate + UDP-N-acetyl-alpha-D-glucosamine(2-)  (cytoplasm)
   Genes: 1235834.3.2474_5_4.peg
   MetaNetX MNXR105033

8. UDP-N-acetylglucosamine 2-epimerase, EC 5.1.3.14
   UDP-N-acetyl-alpha-D-glucosamine(2-) <-> UDP-N-acetyl-D-mannosamine  (cytoplasm)
   Genes: wecB [C813_RS45225]
   MetaNetX MNXR55976

9. UDP-N-acetyl-D-mannosamine oxidoreductase, EC 1.1.1.336
   H2O + 2 NAD+ + UDP-N-acetyl-D-mannosamine -> 3 H+ + 2 NADH + UDP-N-acetyl-D-mannosaminouronate  (cytoplasm)
   Genes: wecC [C813_RS45220]
   MetaNetX MNXR55975

10. UDP-N-acetyl-D-glucosamine 2-epimerase (Hydrolysis), EC 3.2.1.183, 5.1.3.14, 5.1.3.7
   H2O + UDP-N-acetyl-alpha-D-glucosamine(2-) <-> N-acetyl-D-mannosamine + H+ + UDP  (cytoplasm)
   Genes: wecB [C813_RS45225]
   KEGG R00414; MetaNetX MNXR105025

11. UDP-N-Acetylglucosamine 4-Epimerase, EC 5.1.3.7
   UDP-N-acetyl-alpha-D-glucosamine(2-) <-> UDP-N-acetyl-D-galactosamine(2-)  (cytoplasm)
   Genes: galE [C813_RS38915] or galE [C813_RS38915]
   MetaNetX MNXR55978

12. UDP-N-acetylglucosamine acyltransferase, EC 2.3.1.129
   (R)-3-Hydroxytetradecanoyl-[acyl-carrier protein] + UDP-N-acetyl-alpha-D-glucosamine(2-) <-> acyl carrier protein + UDP-3-O-(3-hydroxytetradecanoyl)-N-acetylglucosamine  (cytoplasm)
   Genes: lpxA [C813_RS41685]
   MetaNetX MNXR38095

13. UDP-N-acetylglucosamine 1-carboxyvinyltransferase (EC 2.5.1.7)
   Phosphoenolpyruvate + UDP-N-acetyl-alpha-D-glucosamine(2-) <-> phosphate + UDP-N-acetyl-3-O-(1-carboxyvinyl)-D-glucosamine  (cytoplasm)
   Genes: murA [C813_RS25525]
   MetaNetX MNXR55980

Genes: nagA, C813_RS43265, C813_RS39205, nagB, 1235834.3.2475.peg, wecC, wecB, galE, lpxA, murA, 1235834.3.2474_5_4.peg